# Homologous recombination - Leptosomus discolor (cuckoo roller)
KEGG pathway ldi03440
Organism: Leptosomus discolor (cuckoo roller) (Eukaryotes > Animals > Birds > other Telluraves)
Projected from a reference pathway through KEGG orthologs, so not all of it need apply to this organism.
Class: Genetic Information Processing > Replication and repair

Homologous recombination (HR) is essential for the accurate repair of DNA double-strand breaks (DSBs), potentially lethal lesions. HR takes place in the late S-G2 phase of the cell cycle and involves the generation of a single-stranded region of DNA, followed by strand invasion, formation of a Holliday junction, DNA synthesis using the intact strand as a template, branch migration and resolution. It is investigated that RecA/Rad51 family proteins play a central role. The breast cancer susceptibility protein Brca2 and the RecQ helicase BLM (Bloom syndrome mutated) are tumor suppressors that maintain genome integrity, at least in part, through HR.

## Interactions and regulation (reference wiring, genes placed by orthology)
* RAD50 binds MRE11 and RBBP8.
* RAD50 is linked to NBN (relation type not given).
* RBBP8 binds MRE11.
* BRIP1 binds TOPBP1.
* PALB2 binds 104347132 [BRCA2].
* SYCP3 inhibits 104347132 [BRCA2].

## Genes
* SSBP1 (104341236): single-stranded DNA-binding protein, mitochondrial [K03111]
* RAD50 (104345672): DNA repair protein RAD50 [K10866; EC 3.6.-.-]
* MRE11 (104350238): double-strand break repair protein MRE11A [K10865]
* NBN (104353002): nibrin [K10867]
* ATM (104348694): LOW QUALITY PROTEIN: serine-protein kinase ATM-like [K04728; EC 2.7.11.1]
* BARD1 (104349350): BRCA1-associated RING domain protein 1 [K10683]
* RBBP8 (104346129): DNA endonuclease RBBP8 [K20773; EC 3.1.-.-]
* BRIP1 (104342470): Fanconi anemia group J protein [K15362; EC 5.6.2.3]
* TOPBP1 (104350085): DNA topoisomerase 2-binding protein 1 [K10728]
* ABRAXAS1 (104339806): BRCA1-A complex subunit Abraxas [K20774]
* UIMC1 (104344190): BRCA1-A complex subunit RAP80 [K20775]
* BABAM2 (104346565): BRCA1-A complex subunit BRE [K12173]
* BRCC3 (104345244): lys-63-specific deubiquitinase BRCC36 [K11864; EC 3.4.19.-]
* PALB2 (104340928): partner and localizer of BRCA2 [K10897]
* 104347132: LOW QUALITY PROTEIN: breast cancer type 2 susceptibility protein homolog [K08775]
* SYCP3 (104350099): synaptonemal complex protein 3 [K19528]
* RPA1 (104354282): replication protein A 70 kDa DNA-binding subunit [K07466]
* RPA2 (104354992): replication protein A 32 kDa subunit [K10739]
* RPA3 (104340729): replication protein A 14 kDa subunit [K10740]
* RAD51 (104345679): DNA repair protein RAD51 homolog 1 isoform X1 [K04482]
* RAD52 (104343038): DNA repair protein RAD52 homolog [K10873]
* RAD51C (104346592): DNA repair protein RAD51 homolog 3 [K10870]
* RAD51D (104349999): DNA repair protein RAD51 homolog 4 [K10871]
* XRCC2 (104353290): DNA repair protein XRCC2 [K10879]
* XRCC3 (104351987): DNA repair protein XRCC3 [K10880]
* RAD54L (104345294): DNA repair and recombination protein RAD54-like [K10875; EC 5.6.2.-]
* RAD54B (104355087): DNA repair and recombination protein RAD54B [K10877; EC 5.6.2.-]
* POLD3 (104352223): DNA polymerase delta subunit 3 [K03504]
* BLM (104340073): Bloom syndrome protein [K10901; EC 5.6.2.4]
* TOP3A (104343872): DNA topoisomerase 3-alpha [K03165; EC 5.6.2.1]
* TOP3B (104344991): DNA topoisomerase 3-beta-1 [K03165; EC 5.6.2.1]
